One subsystem of 172045.13 (emmamglass/ProbioticsAndWomensHealth), a genome-scale metabolic model of Elizabethkingia miricola: 14 reactions and 16 genes.
The model file names no subsystems; reactions are grouped by the subsystem or pathway that their identifiers have in BiGG, VMH, KEGG or MetaCyc, so a group may be only a fragment of its pathway.
Gene identifiers with a prefix, such as ego:BBD34_12525, appear to be sequence matches in KEGG and can belong to other species.

1. Udp-2,3-Diacylglucosamine Pyrophosphatase, EC 3.6.1.54
   H2O + UDP-2,3-bis(3-hydroxytetradecanoyl)glucosamine -> Lipid X + 2 H+ + UMP  (cytosol)
   Genes: ego:BBD34_12525 or arb:A9P82_05310

2. Udp-2,3-Bis(3-Hydroxytetradecanoyl)Glucosamine:2,3-Bis-(3-Hydroxytetradecanoyl)-Alpha-D-Glucosaminyl-1-Phosphate 2,3-Bis(3-Hydroxytetradecanoyl)-Glucosaminyltransferase, EC 2.4.1.182
   UDP-2,3-bis(3-hydroxytetradecanoyl)glucosamine + Lipid X <-> Lipid A disaccharide + UDP  (cytosol)
   Genes: bacc:BRDCF_p905 or elz:FCS00_09140

3. Lipid-A 4'-Kinase, EC 2.7.1.130
   Lipid A disaccharide + ATP <-> ADP + H+ + Lipid IV(A)  (cytosol)
   Genes: elb:VO54_02219

4. Cmp-3-Deoxy-D-Manno-Oct-2-Ulosonate:Lipid Iva 3-Deoxy-D-Manno-Oct-2-Ulosonate Transferase, EC 2.4.99.12
   Lipid IV(A) + CMP-KDO <-> KDO-lipid IV(A) + CMP + H+  (cytosol)
   Genes: elb:VO54_02312

5. Cmp-3-Deoxy-D-Manno-Oct-2-Ulosonate:(Kdo)-Lipid Iva 3-Deoxy-D-Manno-Oct-2-Ulosonate Transferase, EC 2.4.99.13
   KDO-lipid IV(A) + CMP-KDO <-> kdo2-lipid iva + CMP + H+  (cytosol)
   Genes: elb:VO54_02312

6. LAUROYLACYLTRAN-RXN, EC 2.3.1.-, 2.3.1.241
   kdo2-lipid iva + Dodecanoyl-ACP <-> Lauroyl-KDO2-lipid IV(A) + ACP  (cytosol)
   Genes: een:BBD30_17045

7. (3R)-3-Hydroxymyristoyl-[Acyl-Carrier Protein]:Udp-3-O-[(3R)-3-Hydroxymyristoyl]-Alpha-D-Glucosamine N-Acetyltransferase, EC 2.3.1.191
   UDP-2,3-bis(3-hydroxytetradecanoyl)glucosamine + ACP <-> UDP-3-O-(beta-hydroxymyristoyl)-D-glucosamine + HMA  (cytosol)
   Genes: elz:FCS00_16785 or ego:BBD34_03490

8. LpxC deacetylase, EC 3.5.1.108
   H2O + UDP-3-O-(beta-hydroxymyristoyl)-N-acetylglucosamine <-> Acetate + UDP-3-O-(beta-hydroxymyristoyl)-D-glucosamine  (cytosol)
   Genes: elb:VO54_03794

9. (R)-3-Hydroxytetradecanoly-[Acyl-Carrier-Protein]:Udp-N-Acetyl-Glucosamine 3-O-(3-Hydroxytetradecanoyl)Transferase, EC 2.3.1.129
   UDP-N-acetylglucosamine + H+ + HMA <-> UDP-3-O-(beta-hydroxymyristoyl)-N-acetylglucosamine + ACP  (cytosol)
   Genes: emg:BBD33_08740

10. 2-Dehydro-3-deoxy-D-octonate-8-phosphate, EC 2.5.1.55, 4.1.2.16
   H2O + Phosphoenolpyruvate + D-Arabinose5-phosphate -> 3-Deoxy-D-manno-octulosonate8-phosphate + Phosphate  (cytosol)
   Genes: elb:VO54_00115

11. 3-Deoxy-Manno-Octulosonate-8-Phosphatase, EC 3.1.3.45
   H2O + 3-Deoxy-D-manno-octulosonate8-phosphate -> Phosphate + KDO  (cytosol)
   Genes: elz:FCS00_10780

12. CTP:3-deoxy-D-manno-octulosonate cytidylyltransferase, EC 2.7.7.38
   KDO + CTP -> CMP-KDO + PPi + H+  (cytosol)
   Genes: elb:VO54_00089 or lyj:FKV23_08795

13. sedoheptulose 7-phosphate isomerase, EC 5.3.1.28
   Sedoheptulose7-phosphate <-> D-Glycero-D-manno-heptose7-phosphate  (cytosol)
   Genes: pmi:PMT9312_1347

14. D-glycero-alpha-D-manno-heptose 7-phosphate aldose-ketose-isomerase, EC 5.3.1.28
   Sedoheptulose7-phosphate <-> (5R)-5-[(1R)-1-hydroxy-2-(phosphonatooxy)ethyl]-alpha-D-lyxopyranose  (cytosol)
   Genes: pmi:PMT9312_1347

Genes: elb:VO54_00089, lyj:FKV23_08795, elz:FCS00_16785, ego:BBD34_03490, ego:BBD34_12525, arb:A9P82_05310, emg:BBD33_08740, elb:VO54_03794, elb:VO54_02312, elb:VO54_02219, elb:VO54_00115, een:BBD30_17045, bacc:BRDCF_p905, elz:FCS00_09140, pmi:PMT9312_1347, elz:FCS00_10780

Subsystem: Lipopolysaccharide biosynthesis